RNA processing > mRNA silencing > miRNA pathway > miRNA uridylation and cytidylation > uridylyltransferase (URT1)
Selaginella moellendorffii, MapMan bin assignment (PLAZA 5.0)

Identifier: 16.9.2.9.2
Parent bin: RNA processing > mRNA silencing > miRNA pathway > miRNA uridylation and cytidylation

Genes assigned to this bin (1):
- SMO144G0107
